Organism: Mus musculus (translated from human by orthology)

Regulation collected from pathway and interaction resources:
- Gpc4 (Glypican-4) acts on [this gene product] [Cellinker; PMID 32589946]
- Hapln1 (Hyaluronan and proteoglycan link protein 1) acts on [this gene product] [Cellinker, Wojtowicz2020; PMID 32822567]
- Icam5 (Intercellular adhesion molecule 5) acts on [this gene product] [Cellinker, ICELLNET, Wojtowicz2020; PMID 32822567]
- Igfbp7 acts on [this gene product] [ICELLNET; PMID 32822567]
- Igfbpl1 (Insulin-like growth factor-binding protein-like 1) acts on [this gene product] [ICELLNET; PMID 32822567]
- Lrrtm2 (Leucine-rich repeat transmembrane neuronal protein 2) acts on [this gene product] [Cellinker, Wojtowicz2020; PMID 32822567]
- Ltf (Lactotransferrin) acts on [this gene product] [Cellinker, ICELLNET, Wojtowicz2020; PMID 32822567]
- Wfikkn2 (WAP, Kazal, immunoglobulin, Kunitz and NTR domain-containing protein 2) acts on [this gene product] [Cellinker, ICELLNET, Wojtowicz2020; PMID 32822567]
- Ar (Androgen receptor) regulates transcription of [this gene product] [HTRIdb; PMID 20610535]

Target: Igdcc4
Identifier: Q9EQS9
Protein name: Immunoglobulin superfamily DCC subclass member 4